AGORA2 Paracoccus yeei ATCC BAA 599: Peptide metabolism
Organism: Paracoccus yeei ATCC BAA 599
18 reactions and 5 genes.
Reactions are grouped by the subsystem they have in other AGORA2 strains.

1. Hydrolysis of L-alanyl-L-aspartate (ALAASP1c), EC 3.4.11.23
   L-alanyl-L-aspartate + H2O <=> L-alanine + L-aspartate  (cytoplasm)
   Genes: g.242186.CDS.445 or g.242186.CDS.1481 or g.242186.CDS.2066 or g.242186.CDS.1196 or g.242186.CDS.959

2. Hydrolysis of L-alanyl-L-glutamine (ALAGLN1c), EC 3.4.11.23
   L-alanyl-L-glutamine + H2O <=> L-alanine + L-glutamine  (cytoplasm)
   Genes: g.242186.CDS.445 or g.242186.CDS.1481 or g.242186.CDS.2066 or g.242186.CDS.1196 or g.242186.CDS.959

3. Hydrolysis of L-alanyl-L-glutamate (ALAGLU1c), EC 3.4.11.23
   L-alanyl-L-glutamate + H2O <=> L-alanine + L-glutamate  (cytoplasm)
   Genes: g.242186.CDS.445 or g.242186.CDS.1481 or g.242186.CDS.2066 or g.242186.CDS.1196 or g.242186.CDS.959

4. Hydrolysis of L-alanylglycine (ALAGLY1c), EC 3.4.11.23
   L-alanylglycine + H2O <=> L-alanine + Glycine  (cytoplasm)
   Genes: g.242186.CDS.445 or g.242186.CDS.1481 or g.242186.CDS.2066 or g.242186.CDS.1196 or g.242186.CDS.959

5. Hydrolysis of L-alanyl-L-histidine (ALAHIS1c), EC 3.4.11.23
   L-alanyl-L-histidine + H2O <=> L-alanine + L-histidine  (cytoplasm)
   Genes: g.242186.CDS.445 or g.242186.CDS.1481 or g.242186.CDS.2066 or g.242186.CDS.1196 or g.242186.CDS.959

6. Hydrolysis of L-alanyl-L-leucine (ALALEU1c), EC 3.4.11.23
   L-alanyl-L-leucine + H2O <=> L-alanine + L-leucine  (cytoplasm)
   Genes: g.242186.CDS.445 or g.242186.CDS.1481 or g.242186.CDS.2066 or g.242186.CDS.1196 or g.242186.CDS.959

7. Hydrolysis of L-alanyl-L-threonine (ALATHR1c), EC 3.4.11.23
   L-alanyl-L-threonine + H2O <=> L-alanine + L-threonine  (cytoplasm)
   Genes: g.242186.CDS.445 or g.242186.CDS.1481 or g.242186.CDS.2066 or g.242186.CDS.1196 or g.242186.CDS.959

8. Hydrolysis of L-methionyl-L-alanine (METALA1c), EC 3.4.11.23
   H2O + L-methionyl-L-alanine <=> L-alanine + L-methionine  (cytoplasm)
   Genes: g.242186.CDS.445 or g.242186.CDS.1481 or g.242186.CDS.2066 or g.242186.CDS.1196 or g.242186.CDS.959

9. Hydrolysis of Glycyl-L-methionine (GLYMET1c), EC 3.4.11.23
   Glycyl-L-methionine + H2O <=> Glycine + L-methionine  (cytoplasm)
   Genes: g.242186.CDS.445 or g.242186.CDS.1481 or g.242186.CDS.2066 or g.242186.CDS.1196 or g.242186.CDS.959

10. Hydrolysis of Glycyl-L-asparagine (GLYASN1c), EC 3.4.11.23
   Glycyl-L-asparagine + H2O <=> L-asparagine + Glycine  (cytoplasm)
   Genes: g.242186.CDS.445 or g.242186.CDS.1481 or g.242186.CDS.2066 or g.242186.CDS.1196 or g.242186.CDS.959

11. Hydrolysis of Glycyl-L-aspartate (GLYASP1c), EC 3.4.11.23
   Glycyl-L-aspartate + H2O <=> L-aspartate + Glycine  (cytoplasm)
   Genes: g.242186.CDS.445 or g.242186.CDS.1481 or g.242186.CDS.2066 or g.242186.CDS.1196 or g.242186.CDS.959

12. Hydrolysis of Glycyl-L-glutamine (GLYGLN1c), EC 3.4.11.23
   Glycyl-L-glutamine + H2O <=> L-glutamine + Glycine  (cytoplasm)
   Genes: g.242186.CDS.445 or g.242186.CDS.1481 or g.242186.CDS.2066 or g.242186.CDS.1196 or g.242186.CDS.959

13. Hydrolysis of Glycyl-L-glutamate (GLYGLU1c), EC 3.4.11.23
   Glycyl-L-glutamate + H2O <=> L-glutamate + Glycine  (cytoplasm)
   Genes: g.242186.CDS.445 or g.242186.CDS.1481 or g.242186.CDS.2066 or g.242186.CDS.1196 or g.242186.CDS.959

14. Hydrolysis of Glycylleucine (GLYLEUHYDROc), EC 3.4.11.2
   Glycylleucine + H2O <=> Glycine + L-leucine  (cytoplasm)
   Genes: g.242186.CDS.445 or g.242186.CDS.1481 or g.242186.CDS.2066 or g.242186.CDS.1196 or g.242186.CDS.959

15. Hydrolysis of Glycylphenylalanine (GLYPHEHYc), EC 3.4.11.2
   Glycylphenylalanine + H2O <=> Glycine + L-phenylalanine  (cytoplasm)
   Genes: g.242186.CDS.445 or g.242186.CDS.1481 or g.242186.CDS.2066 or g.242186.CDS.1196 or g.242186.CDS.959

16. Hydrolysis of Prolylglycine (GLYPROPRO1c), EC 3.4.13.18
   Glycylproline + H2O <=> Glycine + L-proline  (cytoplasm)
   Genes: g.242186.CDS.445 or g.242186.CDS.1481 or g.242186.CDS.2066 or g.242186.CDS.1196 or g.242186.CDS.959

17. Hydrolysis of Glycyl-L-tyrosine (GLYTYR1c), EC 3.4.11.23
   Glycyl-L-tyrosine + H2O <=> Glycine + L-tyrosine  (cytoplasm)
   Genes: g.242186.CDS.445 or g.242186.CDS.1481 or g.242186.CDS.2066 or g.242186.CDS.1196 or g.242186.CDS.959

18. Gly-Cys aminopeptidase (AMPTASEGC)
   Gly-Cys + H2O => L-cysteine + Glycine  (cytoplasm)
   Genes: g.242186.CDS.445 or g.242186.CDS.1481 or g.242186.CDS.2066 or g.242186.CDS.1196 or g.242186.CDS.959

Genes: g.242186.CDS.445, g.242186.CDS.1481, g.242186.CDS.2066, g.242186.CDS.1196, g.242186.CDS.959